Organism: Pedobacter frigoris. Proteins placed by automatic annotation (unreviewed entries).

Sub-pathway: FMN from riboflavin (ATP route)
Step 1 of 1: riboflavin kinase (EC 2.7.1.26); FAD synthase (EC 2.7.7.2). Genes: FA047_19500 (A0A4U1CEG8)
  riboflavin + ATP = FMN + ADP + H(+) [RHEA:14357]
  FMN + ATP + H(+) = FAD + diphosphate [RHEA:17237]

Pathway: FMN biosynthesis (cofactor biosynthesis) in Pedobacter frigoris.
